Pathway: Cobalamin transport and metabolism - Falco peregrinus (peregrine falcon)
KEGG pathway fpg04980
Organism: Falco peregrinus (peregrine falcon) (Eukaryotes > Animals > Birds > Falconiformes)
The steps and any description are KEGG's general ones. This genome's genes are matched to them by orthology.
Class: Organismal Systems > Digestive system

[Interactions and regulation (reference wiring, genes placed by orthology)]
ZNF143/ZNF76 is linked to THAP11 (relation type not given).
MMAB activates Cob(II)alamin by binding.
Cobamide coenzyme activates MMUT.
Cobamide coenzyme binds MMAA.
MMAA binds MMUT.
CBLIF binds Cyanocobalamin/Methylcobalamin/Cobamide coenzyme.
TCN2 binds Cyanocobalamin/Methylcobalamin/Cobamide coenzyme.
TCN2 dissociates from Cyanocobalamin/Methylcobalamin/Cobamide coenzyme.
Cob(II)alamin binds MMADHC.
Cob(II)alamin activates MMADHC by binding.
MMADHC changes state to Cob(II)alamin.
[Methionine synthase]-cob(II)alamin activates MTRR by binding.

[Genes]
CBLIF (101915357): gastric intrinsic factor [K14615]
TCN2 (101920933): transcobalamin 2 [K14619]
LMBRD1 (101918401): LMBR1 domain containing 1 [K14617]
ABCD4 (101919447): ATP binding cassette subfamily [K05678; EC 7.6.2.8]
member: 3 [K05678; EC 7.6.2.8]
(ALD),: member 2 [EC:7.6.2.4]
MMADHC (101919961): methylmalonic aciduria and homocystinuria, cblD type [K26006]
MMAB (101912917): methylmalonic aciduria (cobalamin deficiency) cblB type [K00798; EC 2.5.1.17]
MMAA (101919220): methylmalonic aciduria (cobalamin deficiency) cblA type [K07588; EC 3.6.5.-]
MMUT (101922084): methylmalonyl-CoA mutase [K01847; EC 5.4.99.2]
MTRR (101910301): 5-methyltetrahydrofolate-homocysteine methyltransferase reductase [K00597; EC 1.16.1.8]
MTR (101913612): 5-methyltetrahydrofolate-homocysteine methyltransferase [K00548; EC 2.1.1.13]
ZNF143 (101918376): zinc finger protein 143 [K20828]
ZNF76 (101922667): zinc finger protein 76 [K20828]
THAP11 (101923973): THAP domain containing 11 [K23211]
PRDX1 (101914456): peroxiredoxin 1 [K13279; EC 1.11.1.24]
